Novobiocin biosynthesis - Myroides profundi
KEGG pathway mpw00401
Organism: Myroides profundi (Prokaryotes > Bacteria > Bacteroidota > Myroides)
Projected from a reference pathway through KEGG orthologs, so not all of it need apply to this organism.
Class: Metabolism > Biosynthesis of other secondary metabolites

Reactions
  L-Tyrosine <=> 3-(4-Hydroxyphenyl)pyruvate. L-Tyrosine + 2-Oxoglutarate <=> 3-(4-Hydroxyphenyl)pyruvate + L-Glutamate (R00734, EC 2.6.1.1, 2.6.1.9). Catalysed by aspartate aminotransferase: MPR_0429, MPR_2555; histidinol-phosphate aminotransferase: MPR_3495, MPR_2569.
  Prephenate => 3-(4-Hydroxyphenyl)pyruvate. Prephenate + NAD+ <=> 3-(4-Hydroxyphenyl)pyruvate + CO2 + NADH + H+ (R01728, EC 1.3.1.12). Catalysed by prephenate dehydrogenase: MPR_0270.
